Polypeptide chain elongation in Flavobacterium cheniae

Class: Protein biosynthesis. Proteins placed by automatic annotation (unreviewed entries).

Other members. Genes: efp (IP97_01154, A0A562KJ90)
